Organism: Gallaecimonas xiamenensis 3-C-1. Proteins placed by automatic annotation (unreviewed entries).

Member: anhydro-N-acetylmuramic acid kinase (EC 2.7.1.170). Genes: anmK (B3C1_09637, K2JTD6)
  1,6-anhydro-N-acetyl-beta-muramate + ATP + H2O = N-acetyl-D-muramate 6-phosphate + ADP + H(+) [RHEA:24952]
Member: UDP-N-acetylmuramate L-alanyl-gamma-D-glutamyl-meso-2,6-diaminoheptanedioate ligase (EC 6.3.2.45). Genes: mpl (B3C1_09907, K2JF47)
  UDP-N-acetyl-alpha-D-muramate + L-alanyl-gamma-D-glutamyl-meso-2,6-diaminopimelate + ATP = UDP-N-acetyl-alpha-D-muramoyl-L-alanyl-gamma-D-glutamyl-meso-2,6-diaminopimelate + ADP + phosphate + H(+) [RHEA:29563]

Pathway: peptidoglycan recycling (cell wall biogenesis) in Gallaecimonas xiamenensis 3-C-1.
